Nucleotide metabolism > pyrimidines > phosphotransfers > plastidial UMP kinase (PUMPKIN)
Marchantia polymorpha, MapMan bin assignment (PLAZA 5.0)

Identifier: 6.2.3.2
Parent bin: Nucleotide metabolism > pyrimidines > phosphotransfers

Genes assigned to this bin (1):
- Mapoly0056s0074
